# RNA polymerase - Buchnera aphidicola F009 (Myzus persicae)
KEGG pathway bapf03020
Organism: Buchnera aphidicola F009 (Myzus persicae) (Prokaryotes > Bacteria > Enterobacteria > Buchnera)
Genes are placed on KEGG's reference pathway by orthology. The organism may not use every step.
Class: Genetic Information Processing > Transcription

Genes
* rpoa (BUMPF009_CDS00103): Rpoa [K03040; EC 2.7.7.6]
* rpob (BUMPF009_CDS00552): Rpob [K03043; EC 2.7.7.6]
* rpoc (BUMPF009_CDS00553): Rpoc [K03046; EC 2.7.7.6]
